1-deoxy-D-xylulose 5-phosphate biosynthesis in Marinicauda algicola

Class: Metabolic intermediate biosynthesis. Proteins placed by automatic annotation (unreviewed entries).

Sub-pathway: 1-deoxy-D-xylulose 5-phosphate from D-glyceraldehyde 3-phosphate and pyruvate
Step 1 of 1: 1-deoxy-D-xylulose-5-phosphate synthase (EC 2.2.1.7). Genes: dxs (E5163_11795, A0A4S2H085)
  D-glyceraldehyde 3-phosphate + pyruvate + H(+) = 1-deoxy-D-xylulose 5-phosphate + CO2 [RHEA:12605]
